Organism: Companilactobacillus pabuli. Proteins placed by automatic annotation (unreviewed entries).

Sub-pathway: D-glyceraldehyde 3-phosphate and glycerone phosphate from D-glucose
Step 2 of 4: glucose-6-phosphate isomerase (EC 5.3.1.9). Genes: pgi (G6534_03125, A0A7L7KWE3)
  alpha-D-glucose 6-phosphate = beta-D-fructose 6-phosphate [RHEA:11816]
Step 3 of 4: 6-phosphofructokinase (EC 2.7.1.11). Genes: pfkA (G6534_04595, A0A7L7KY82)
  beta-D-fructose 6-phosphate + ATP = beta-D-fructose 1,6-bisphosphate + ADP + H(+) [RHEA:16109]

Sub-pathway: D-glyceraldehyde 3-phosphate from glycerone phosphate
Step 1 of 1: triose-phosphate isomerase (EC 5.3.1.1). Genes: tpiA (G6534_02490, A0A7L7KX65)
  D-glyceraldehyde 3-phosphate = dihydroxyacetone phosphate [RHEA:18585]

Sub-pathway: pyruvate from D-glyceraldehyde 3-phosphate
Step 2 of 5: phosphoglycerate kinase (EC 2.7.2.3). Genes: pgk (G6534_02485, A0A7L7KUU2)
  (2R)-3-phosphoglycerate + ATP = (2R)-3-phospho-glyceroyl phosphate + ADP [RHEA:14801]
Step 3 of 5: phosphoglycerate mutase (2,3-diphosphoglycerate-dependent) (EC 5.4.2.11); phosphoglycerate mutase (2,3-diphosphoglycerate-independent) (EC 5.4.2.12). Genes: gpmA (G6534_00775, A0A7L7KUE7), gpmA (G6534_07980, A0A7L7KXQ1)
  (2R)-2-phosphoglycerate = (2R)-3-phosphoglycerate [RHEA:15901]
Step 4 of 5: phosphopyruvate hydratase (EC 4.2.1.11). Genes: eno (G6534_02495, A0A7L7KV83)
  (2R)-2-phosphoglycerate = phosphoenolpyruvate + H2O [RHEA:10164]
Step 5 of 5: pyruvate kinase (EC 2.7.1.40). Genes: pyk (G6534_04600, A0A7L7KW59)
  pyruvate + ATP = phosphoenolpyruvate + ADP + H(+) [RHEA:18157]

Pathway: glycolysis (carbohydrate degradation) in Companilactobacillus pabuli.
